Organism: Rattus norvegicus (translated from human by orthology)
Evidence: text mining, prediction, high-throughput screens or automatic expansion of pathway diagrams; not curated as such by hand

Text-mined or predicted regulation:
Transcription factors without a cited paper, each regulates transcription of [this gene product]: A0A8I5ZMQ8, E2f4, Egr1, Ets1, Gata3, Hnf4a, Runx1, Spi1 [PAZAR, DoRothEA confidence D]; Bach2, Pax8, Relb, Terf2 [ReMap, DoRothEA confidence D]; Foxa1 [JASPAR, PAZAR, DoRothEA confidence C]; Mitf [ARACNe-GTEx, PAZAR, DoRothEA confidence D]; Rad21 [ENCODE-proximal]

Target: Dipk1a
Identifier: B2RYE8